Organism: Capsicum annuum
Source: MapMan bin assignment (PLAZA 5.0)

Genes assigned to this bin (2):
- CAN.G1801.8
- CAN.G1647.7

MapMan bin: Phytohormone action > signalling peptides > NCRP (non-cysteine-rich-peptide) category > CEP-peptide activity > CEP-peptide receptor (CEPR)
Identifier: 11.10.1.3.2
Parent bin: Phytohormone action > signalling peptides > NCRP (non-cysteine-rich-peptide) category > CEP-peptide activity
